23S rRNA modification in Haematospirillum jordaniae H5569

Genome GCF_001611975.1 (Alphaproteobacteria); 5 of 12 orthologous groups present.

- RlmE, 23S rRNA U2552 (ribose-2'-O)-methylase RlmE/FtsJ (COG0293; EC 2.1.1.166): AY555_RS06295 (WP_156483386.1, 218 aa)
- RlmH, 23S rRNA pseudoU1915 N3-methylase RlmH (COG1576; EC 2.1.1.177): AY555_RS02005 (WP_066132751.1, 152 aa)
- RlmJ, 23S rRNA A2030 N6-methylase RlmJ (COG2961; EC 2.1.1.266): AY555_RS07350 (WP_066135217.1, 279 aa)
- RlmN, 23S rRNA A2503 and tRNA A37 adenine C2-methylase RlmN (COG0820; EC 2.1.1.192): AY555_RS04920 (WP_167798439.1, 388 aa)
- RluA, 23S rRNA- or tRNA-specific pseudouridine synthase RluA (COG0564; EC 5.4.99.28;EC 5.4.99.29): AY555_RS00820 (WP_066132156.1, 339 aa), AY555_RS07130 (WP_066135145.1, 228 aa), AY555_RS07940 (WP_245176910.1, 350 aa)
Not found in this genome: RlmF (COG3129), RlmK (COG1092), RlmL (COG0116), RlmM (COG2933), RlhA (COG0826), MrnC (COG1939), YhaM (COG3481)
